Pentose phosphate pathway in Leptomonas pyrrhocoris

Class: Carbohydrate degradation. Proteins placed by automatic annotation (unreviewed entries).

Sub-pathway: D-glyceraldehyde 3-phosphate and beta-D-fructose 6-phosphate from D-ribose 5-phosphate and D-xylulose 5-phosphate (non-oxidative stage)
Step 2 of 3: transaldolase (EC 2.2.1.2). Genes: ABB37_06674 (A0A0N0DU10)
  D-sedoheptulose 7-phosphate + D-glyceraldehyde 3-phosphate = D-erythrose 4-phosphate + beta-D-fructose 6-phosphate [RHEA:17053]

Sub-pathway: D-ribulose 5-phosphate from D-glucose 6-phosphate (oxidative stage)
Step 1 of 3: glucose-6-phosphate dehydrogenase (NADP(+)) (EC 1.1.1.49); glucose-6-phosphate dehydrogenase [NAD(P)(+)] (EC 1.1.1.363). Genes: ABB37_03166 (X2C3R1)
  D-glucose 6-phosphate + NADP(+) = 6-phospho-D-glucono-1,5-lactone + NADPH + H(+) [RHEA:15841]
Step 2 of 3: 6-phosphogluconolactonase (EC 3.1.1.31). Genes: ABB37_09350 (A0A0M9FQI9)
  6-phospho-D-glucono-1,5-lactone + H2O = 6-phospho-D-gluconate + H(+) [RHEA:12556]
Step 3 of 3: phosphogluconate dehydrogenase (NADP(+)-dependent, decarboxylating) (EC 1.1.1.44). Genes: ABB37_00569 (A0A0N0E0F5)
  6-phospho-D-gluconate + NADP(+) = D-ribulose 5-phosphate + CO2 + NADPH [RHEA:10116]
